MapMan bin: Protein modification > glycosylation > N-linked glycosylation > dolichol-phosphate biosynthesis > cis-prenyltransferase (LEW1)
Species: Salvia bowleyana
Database: MapMan bin assignment (PLAZA 5.0)
Identifier: 18.1.1.1.3
Parent bin: Protein modification > glycosylation > N-linked glycosylation > dolichol-phosphate biosynthesis

Genes assigned to this bin (2):
- SalBow5G1254
- SalBow6G2079
